Organism: Aquilegia oxysepala
Source: MapMan bin assignment (PLAZA 5.0)

Genes assigned to this bin (1):
- Aqoxy2G00610

MapMan bin: Cell wall organisation > pectin > homogalacturonan > biosynthesis > GAUT1:GAUT7 galacturonosyltransferase heterodimer > component GAUT7
Identifier: 21.3.1.1.1.2
Parent bin: Cell wall organisation > pectin > homogalacturonan > biosynthesis > GAUT1:GAUT7 galacturonosyltransferase heterodimer
